DTTP biosynthesis in Rhodopirellula bahusiensis

Class: Pyrimidine metabolism. Proteins placed by automatic annotation (unreviewed entries).

Member: thymidylate synthase (EC 2.1.1.45). Genes: thyA (CEE69_20550, A0A2G1W306)
  dUMP + (6R)-5,10-methylene-5,6,7,8-tetrahydrofolate = 7,8-dihydrofolate + dTMP [RHEA:12104]
